MapMan bin: Redox homeostasis > thiol-based redox regulation > thioredoxin reductase activities
Species: Cucumis sativus
Database: MapMan bin assignment (MapMan store resource 536)
Identifier: 10.4.1
Parent bin: Redox homeostasis > thiol-based redox regulation
Child terms with annotated genes: Redox homeostasis > thiol-based redox regulation > thioredoxin reductase activities > NADPH-dependent thioredoxin reductase (NTRC) (4); Redox homeostasis > thiol-based redox regulation > thioredoxin reductase activities > ferredoxin-dependent thioredoxin reductase (FTR) complex (2)

Redox homeostasis > thiol-based redox regulation > thioredoxin reductase activities > NADPH-dependent thioredoxin reductase (NTRC) (4):
- csav3_3g000140
- csav3_4g011840
- csav3_6g047950
- csav3_ung157170

Redox homeostasis > thiol-based redox regulation > thioredoxin reductase activities > ferredoxin-dependent thioredoxin reductase (FTR) complex (2):
csav3_5g029240, csav3_5g037480
